UDP-alpha-D-glucuronate biosynthesis in Paramagnetospirillum marisnigri

Class: Nucleotide-sugar biosynthesis. Proteins placed by automatic annotation (unreviewed entries).

Sub-pathway: UDP-alpha-D-glucuronate from UDP-alpha-D-glucose
Step 1 of 1: UDP-glucose 6-dehydrogenase (EC 1.1.1.22). Genes: A6A04_00845 (A0A178MUG1)
  UDP-alpha-D-glucose + 2 NAD(+) + H2O = UDP-alpha-D-glucuronate + 2 NADH + 3 H(+) [RHEA:23596]
